Araha.7659s0001 targets
Arabidopsis halleri, PlantRegMap

Method: promoter motif matches that lie in conserved elements or pass the FunTFBS conservation filter

Targets with a functional binding site (FunTFBS) (14):
Araha.0473s0002, Araha.10146s0001, Araha.10220s0002, Araha.10220s0003, Araha.12024s0001, Araha.18696s0006, Araha.2321s0004, Araha.23328s0003, Araha.27686s0003, Araha.27686s0004, Araha.35276s0002, Araha.35276s0003, Araha.45542s0002, Araha.8792s0002

Targets with a motif in a conserved element (49):
Araha.0838s0003, Araha.0859s0002, Araha.0881s0005, Araha.0881s0006, Araha.10017s0016, Araha.10230s0012, Araha.10766s0008, Araha.10766s0009, Araha.11664s0003, Araha.1272s0009, Araha.12817s0005, Araha.13516s0012, Araha.13651s0002, Araha.13672s0015, Araha.13863s0005, Araha.13924s0011, Araha.14221s0003, Araha.14754s0002, Araha.1578s0021, Araha.16400s0009, Araha.16915s0001, Araha.18501s0003, Araha.18501s0004, Araha.18703s0005, Araha.19411s0001,
Araha.22556s0006, Araha.23208s0010, Araha.25503s0002, Araha.2952s0001, Araha.2977s0001, Araha.30022s0008, Araha.3091s0014, Araha.32082s0001, Araha.38036s0001, Araha.41031s0003, Araha.4249s0012, Araha.4300s0005, Araha.4425s0017, Araha.5002s0006, Araha.5052s0013, Araha.5748s0001, Araha.5748s0002, Araha.6174s0029, Araha.7283s0008, Araha.7283s0009, Araha.7517s0014, Araha.7942s0007, Araha.9773s0004, Araha.9836s0009
